Pyridoxine 5'-phosphate biosynthesis in Caballeronia zhejiangensis

Class: Cofactor biosynthesis. Proteins placed by automatic annotation (unreviewed entries).

Sub-pathway: pyridoxine 5'-phosphate from D-erythrose 4-phosphate
Step 3 of 5: phosphoserine transaminase (EC 2.6.1.52). Genes: serC (BG60_10165, A0A656QJG9)
  O-phospho-L-serine + 2-oxoglutarate = 3-phosphooxypyruvate + L-glutamate [RHEA:14329]
  4-(phosphooxy)-L-threonine + 2-oxoglutarate = (R)-3-hydroxy-2-oxo-4-phosphooxybutanoate + L-glutamate [RHEA:16573]
Step 4 of 5: 4-hydroxythreonine-4-phosphate dehydrogenase (EC 1.1.1.262). Genes: pdxA (BG60_32510, A0A656QRC4)
  4-(phosphooxy)-L-threonine + NAD(+) = 3-amino-2-oxopropyl phosphate + CO2 + NADH [RHEA:32275]
Step 5 of 5: pyridoxine 5'-phosphate synthase (EC 2.6.99.2). Genes: pdxJ (BG60_22270, A0A656QBC2)
  3-amino-2-oxopropyl phosphate + 1-deoxy-D-xylulose 5-phosphate = pyridoxine 5'-phosphate + phosphate + 2 H2O + H(+) [RHEA:15265]
